Organism: Streptomyces tateyamensis. Proteins placed by automatic annotation (unreviewed entries).

Sub-pathway: L-alanine and anthranilate from L-kynurenine
Step 1 of 1: kynureninase (EC 3.7.1.3). Genes: kynU (C7C46_29360, A0A2V4N8M7)
  3-hydroxy-L-kynurenine + H2O = 3-hydroxyanthranilate + L-alanine + H(+) [RHEA:25143]
  L-kynurenine + H2O = anthranilate + L-alanine + H(+) [RHEA:16813]

Pathway: L-kynurenine degradation (amino-acid degradation) in Streptomyces tateyamensis.
